Organism: Chlamydomonas reinhardtii
Source: MapMan bin assignment (PLAZA 5.0)

Genes assigned to this bin (1):
- CHLRE_09g402450v5 (uncharacterized protein)

MapMan bin: Protein homeostasis > ubiquitin-proteasome system > 26S proteasome > 19S regulatory particle > ATPase components > regulatory component RPT3
Identifier: 19.2.5.2.1.3
Parent bin: Protein homeostasis > ubiquitin-proteasome system > 26S proteasome > 19S regulatory particle > ATPase components
